Chromatin organisation > organelle machinery
Erigeron canadensis, MapMan bin assignment (PLAZA 5.0)

Identifier: 12.6
Parent bin: Chromatin organisation
Child terms with annotated genes: Chromatin organisation > organelle machinery > SWI-B chromatin-remodeling complexes (3); Chromatin organisation > organelle machinery > plastid nucleoid-associated activities (3)

Chromatin organisation > organelle machinery > SWI-B chromatin-remodeling complexes (3):
ECA233G5913, ECA236G2456, ECA248G2256

Chromatin organisation > organelle machinery > plastid nucleoid-associated activities (3):
ECA233G3433, ECA238G3554, ECA233G5619
